A KEGG organism pathway
Organism: Peptoniphilus genitalis (Prokaryotes > Bacteria > other Bacillota > Peptoniphilus)
Genes are placed on KEGG's reference pathway by orthology. The organism may not use every step.
Only part of this genome's gene assignments is listed here.

[Genes]
  secA (M9426_06305): preprotein translocase subunit SecA [K03070; EC 7.4.2.8]
  secE (M9426_06915): preprotein translocase subunit SecE [K03073]
  secY (M9426_05905): preprotein translocase subunit SecY [K03076]
  ffh (M9426_08190): signal recognition particle subunit SRP54 [K03106; EC 3.6.5.4]
  ftsY (M9426_08180): fused signal recognition particle receptor [K03110]
  yajC (M9426_08270): preprotein translocase subunit YajC [K03210]

Name of this pathway: Bacterial secretion system - Peptoniphilus genitalis
KEGG pathway pgk03070
Class: Environmental Information Processing > Membrane transport
